Pathway: Porphyrin metabolism - Streptomyces coelicolor
KEGG pathway sco00860
Organism: Streptomyces coelicolor (Prokaryotes > Bacteria > Actinomycetota > Streptomyces)
Projected from a reference pathway through KEGG orthologs, so not all of it need apply to this organism.
Class: Metabolism > Metabolism of cofactors and vitamins

Cobalamin biosynthesis, cobyrinate a,c-diamide => cobalamin (module M00122, complete in this genome):
(1) Cob(II)yrinate a,c diamide => Adenosyl cobyrinate a,c diamide. 2 ATP + 2 Cob(II)yrinate a,c diamide + [Reduced NADPH---hemoprotein reductase] <=> 2 Triphosphate + 2 Adenosyl cobyrinate a,c diamide + [Oxidized NADPH---hemoprotein reductase] (R12184, EC 2.5.1.17). Catalysed by cob(I)alamin adenosyltransferase: 2SC6G5.25c (SCO5381); cob(I)alamin adenosyltransferase: cobO (SCO1851).
(2) Adenosyl cobyrinate a,c diamide => Adenosyl cobyrinate hexaamide. Adenosyl cobyrinate a,c diamide + 4 L-Glutamine + 4 ATP + 4 H2O <=> Adenosyl cobyrinate hexaamide + 4 L-Glutamate + 4 Orthophosphate + 4 ADP (R05225, EC 6.3.5.10). Catalysed by adenosylcobyric acid synthase: cobQ (SCO1848).
(3) Adenosyl cobyrinate hexaamide => Adenosyl cobinamide. ATP + Adenosyl cobyrinate hexaamide + (R)-1-Aminopropan-2-ol <=> ADP + Orthophosphate + Adenosyl cobinamide (R07302, EC 6.3.1.10). Catalysed by adenosylcobinamide-phosphate synthase: cobD (SCO1847).
(4) Adenosyl cobinamide => Adenosyl cobinamide phosphate. Adenosyl cobinamide + ATP <=> Adenosyl cobinamide phosphate + ADP (R05221, EC 2.7.1.156). Catalysed by adenosylcobinamide kinase / adenosylcobinamide-phosphate guanylyltransferase: SC5F7.28 (SCO2173). Alternatively: Adenosyl cobinamide + GTP <=> Adenosyl cobinamide phosphate + GDP (R06558, EC 2.7.1.156). Catalysed by adenosylcobinamide kinase / adenosylcobinamide-phosphate guanylyltransferase: SC5F7.28.
* Alternative to steps 3-4: Adenosyl cobyrinate hexaamide => Adenosyl cobinamide phosphate. Adenosyl cobyrinate hexaamide + D-1-Aminopropan-2-ol O-phosphate + ATP <=> Adenosyl cobinamide phosphate + ADP + Orthophosphate (R06529, EC 6.3.1.10). Catalysed by adenosylcobinamide-phosphate synthase: cobD.
(5) Adenosyl cobinamide phosphate => Adenosine-GDP-cobinamide. Adenosyl cobinamide phosphate + GTP <=> Adenosine-GDP-cobinamide + Diphosphate (R05222, EC 2.7.7.62). Catalysed by adenosylcobinamide kinase / adenosylcobinamide-phosphate guanylyltransferase: SC5F7.28.
(6) New starting compound: Dimethylbenzimidazole => N1-(5-Phospho-alpha-D-ribosyl)-5,6-dimethylbenzimidazole. Nicotinate D-ribonucleotide + Dimethylbenzimidazole <=> Nicotinate + N1-(5-Phospho-alpha-D-ribosyl)-5,6-dimethylbenzimidazole + H+ (R04148, EC 2.4.2.21). Catalysed by nicotinate-nucleotide--dimethylbenzimidazole phosphoribosyltransferase: SCL11.10c (SCO1554), SC5F7.26 (SCO2175).
(7) N1-(5-Phospho-alpha-D-ribosyl)-5,6-dimethylbenzimidazole => alpha-Ribazole. N1-(5-Phospho-alpha-D-ribosyl)-5,6-dimethylbenzimidazole + H2O <=> alpha-Ribazole + Orthophosphate (R04594, EC 3.1.3.73). Catalysed by ribonuclease H / adenosylcobalamin/alpha-ribazole phosphatase: SCC30.07c (SCO2299).
(8) Adenosine-GDP-cobinamide + alpha-Ribazole => Cobamide coenzyme. Cobamide coenzyme + GMP <=> Adenosine-GDP-cobinamide + alpha-Ribazole (R05223, EC 2.7.8.26). Catalysed by adenosylcobinamide-GDP ribazoletransferase: SC5F7.24 (SCO2177).

Heme biosynthesis, bacteria, glutamyl-tRNA => coproporphyrin III => heme (module M00926, complete in this genome):
(1) L-Glutamyl-tRNA(Glu) => (S)-4-Amino-5-oxopentanoate. L-Glutamyl-tRNA(Glu) + NADPH + H+ <=> (S)-4-Amino-5-oxopentanoate + tRNA(Glu) + NADP+ (R04109, EC 1.2.1.70). Catalysed by glutamyl-tRNA reductase: SCE68.17c (SCO3319).
(2) (S)-4-Amino-5-oxopentanoate => 5-Aminolevulinate. 5-Aminolevulinate <=> (S)-4-Amino-5-oxopentanoate (R02272, EC 5.4.3.8). Catalysed by glutamate-1-semialdehyde 2,1-aminomutase: SCF62.27 (SCO0401), SCD65.12 (SCO4469).
(3) 5-Aminolevulinate => Porphobilinogen. 2 5-Aminolevulinate <=> Porphobilinogen + 2 H2O (R00036, EC 4.2.1.24). Catalysed by porphobilinogen synthase: SCE68.09c (SCO3311).
(4) Porphobilinogen => Hydroxymethylbilane. 4 Porphobilinogen + H2O <=> Hydroxymethylbilane + 4 Ammonia (R00084, EC 2.5.1.61). Catalysed by hydroxymethylbilane synthase: SCE68.16c (SCO3318), hemC (SCO7343).
(5) Hydroxymethylbilane => Uroporphyrinogen III. Hydroxymethylbilane <=> Uroporphyrinogen III + H2O (R03165, EC 4.2.1.75). Catalysed by uroporphyrinogen-III synthase: SCE59.17c (SCO2958); uroporphyrinogen III methyltransferase / synthase: SCE68.15c (SCO3317).
(6) Uroporphyrinogen III => Coproporphyrinogen III. Uroporphyrinogen III <=> Coproporphyrinogen III + 4 CO2 (R03197, EC 4.1.1.37). Catalysed by uroporphyrinogen decarboxylase: hemE (SCO6031).
(7) Coproporphyrinogen III => Coproporphyrin III. Coproporphyrinogen III + 3 Oxygen <=> Coproporphyrin III + 3 Hydrogen peroxide (R04178, EC 1.3.3.15). Catalysed by protoporphyrinogen/coproporphyrinogen III oxidase: SC1C3.29 (SCO6041).
(8) Coproporphyrin III => Fe-coproporphyrin III. Fe-coproporphyrin III + 2 H+ <=> Coproporphyrin III + Fe2+ (R11329, EC 4.99.1.9). Catalysed by protoporphyrin/coproporphyrin ferrochelatase: SC9B10.26 (SCO5859).
(9) Fe-coproporphyrin III => Heme. Fe-coproporphyrin III + 2 Hydrogen peroxide <=> Heme + 2 CO2 + 4 H2O (R11522, EC 1.3.98.5). Catalysed by hydrogen peroxide-dependent heme synthase: SC1B5.02 (SCO6042).

Siroheme biosynthesis, glutamyl-tRNA => siroheme (module M00846, complete in this genome):
(1) L-Glutamyl-tRNA(Glu) => (S)-4-Amino-5-oxopentanoate. Reaction R04109 (SCE68.17c), as in step 1 of module M00926.
(2) (S)-4-Amino-5-oxopentanoate => 5-Aminolevulinate. Reaction R02272 (SCF62.27, SCD65.12), as in step 2 of module M00926.
(3) 5-Aminolevulinate => Porphobilinogen. Reaction R00036 (SCE68.09c), as in step 3 of module M00926.
(4) Porphobilinogen => Hydroxymethylbilane. Reaction R00084 (SCE68.16c, hemC), as in step 4 of module M00926.
(5) Hydroxymethylbilane => Uroporphyrinogen III. Reaction R03165 (SCE59.17c, SCE68.15c), as in step 5 of module M00926.
(6) Uroporphyrinogen III => Precorrin 2. 2 S-Adenosyl-L-methionine + Uroporphyrinogen III <=> 2 S-Adenosyl-L-homocysteine + Precorrin 2 (R03194, EC 2.1.1.107). Catalysed by uroporphyrin-III C-methyltransferase / precorrin-2 dehydrogenase / sirohydrochlorin ferrochelatase: SCL11.09c (SCO1553); uroporphyrinogen III methyltransferase / synthase: SCE68.15c.
(7) Precorrin 2 => Sirohydrochlorin. Precorrin 2 + NAD+ <=> Sirohydrochlorin + NADH + H+ (R03947, EC 1.3.1.76). Catalysed by uroporphyrin-III C-methyltransferase / precorrin-2 dehydrogenase / sirohydrochlorin ferrochelatase: SCL11.09c.
(8) Sirohydrochlorin => Siroheme. Siroheme + 2 H+ <=> Fe2+ + Sirohydrochlorin (R02864, EC 4.99.1.4). Catalysed by uroporphyrin-III C-methyltransferase / precorrin-2 dehydrogenase / sirohydrochlorin ferrochelatase: SCL11.09c.

Cobalamin biosynthesis, anaerobic, uroporphyrinogen III => sirohydrochlorin => cobyrinate a,c-diamide (module M00924, partly present):
(1) Uroporphyrinogen III => Precorrin 2. Reaction R03194 (SCL11.09c, SCE68.15c), as in step 6 of module M00846.
(2) Precorrin 2 => Sirohydrochlorin. Reaction R03947 (SCL11.09c), as in step 7 of module M00846.
(3) Sirohydrochlorin => Cobalt-sirohydrochlorin. Sirohydrochlorin + Cobalt ion <=> Cobalt-sirohydrochlorin + 2 H+ (R05807, EC 4.99.1.3). Catalysed by sirohydrochlorin cobaltochelatase: SCI39.05 (SCO1858).
(4) Cobalt-sirohydrochlorin => Cobalt-factor III. Cobalt-sirohydrochlorin + S-Adenosyl-L-methionine <=> Cobalt-factor III + S-Adenosyl-L-homocysteine (R05808, EC 2.1.1.151). Catalysed by precorrin-2/cobalt-factor-2 C20-methyltransferase: cobI (SCO1853).
(5) Cobalt-factor III => Cobalt-precorrin 4. S-Adenosyl-L-methionine + Cobalt-factor III + Reduced acceptor <=> S-Adenosyl-L-homocysteine + Cobalt-precorrin 4 + Acceptor (R11580, EC 2.1.1.272). Catalysed by cobalt-precorrin 5A hydrolase / cobalt-factor III methyltransferase / precorrin-3B C17-methyltransferase: SCI39.04 (SCO1857).
(6) Cobalt-precorrin 4 => Cobalt-precorrin 5A. Cobalt-precorrin 4 + S-Adenosyl-L-methionine <=> Cobalt-precorrin 5A + S-Adenosyl-L-homocysteine (R05810, EC 2.1.1.271). Catalysed by precorrin-4/cobalt-precorrin-4 C11-methyltransferase: SCI39.02 (SCO1855).
(7) Cobalt-precorrin 5A => Cobalt-precorrin 5B. Cobalt-precorrin 5A + H2O <=> Cobalt-precorrin 5B + Acetaldehyde (R07772, EC 3.7.1.12). Catalysed by cobalt-precorrin 5A hydrolase / cobalt-factor III methyltransferase / precorrin-3B C17-methyltransferase: SCI39.04.
(8) Cobalt-precorrin 5B => Cobalt-precorrin 6. Reaction R07773. No gene is listed for this step.
(9) Cobalt-precorrin 6 => Cobalt-dihydro-precorrin 6. Cobalt-precorrin 6 + NADH + H+ <=> Cobalt-dihydro-precorrin 6 + NAD+ (R05812, EC 1.3.1.106). Catalysed by precorrin-6A/cobalt-precorrin-6A reductase: SCE39.33c (SCO3283).
(10) Cobalt-dihydro-precorrin 6 => Cobalt-precorrin 7. Cobalt-dihydro-precorrin 6 + S-Adenosyl-L-methionine <=> Cobalt-precorrin 7 + S-Adenosyl-L-homocysteine + CO2 (R07774, EC 2.1.1.196). Catalysed by precorrin-6B C5,15-methyltransferase / cobalt-precorrin-6B C5,C15-methyltransferase: SCL11.11c (SCO1555), SCI39.03 (SCO1856).
(11) Cobalt-precorrin 7 => Cobalt-precorrin 8. Cobalt-precorrin 7 + S-Adenosyl-L-methionine <=> Cobalt-precorrin 8 + S-Adenosyl-L-homocysteine (R07775, EC 2.1.1.289). Catalysed by precorrin-6B C5,15-methyltransferase / cobalt-precorrin-6B C5,C15-methyltransferase: SCL11.11c, SCI39.03.
(12) Cobalt-precorrin 8 <=> Cobyrinate (R05814, EC 5.4.99.60). Catalysed by precorrin-8X/cobalt-precorrin-8 methylmutase: SCE39.32 (SCO3282).
(13) Cobyrinate => Cob(II)yrinate a,c diamide. Cobyrinate + 2 L-Glutamine + 2 ATP + 2 H2O <=> Cob(II)yrinate a,c diamide + 2 L-Glutamate + 2 ADP + 2 Orthophosphate (R05815, EC 6.3.5.11). Catalysed by cobyrinic acid a,c-diamide synthase: cobB (SCO1852).

Cobalamin biosynthesis, aerobic, uroporphyrinogen III => precorrin 2 => cobyrinate a,c-diamide (module M00925, partly present):
(1) Uroporphyrinogen III => Precorrin 2. Reaction R03194 (SCL11.09c, SCE68.15c), as in step 6 of module M00846.
(2) Precorrin 2 => Precorrin 3A. S-Adenosyl-L-methionine + Precorrin 2 <=> S-Adenosyl-L-homocysteine + Precorrin 3A + H+ (R03948, EC 2.1.1.130). Catalysed by precorrin-2/cobalt-factor-2 C20-methyltransferase: cobI.
(3) Precorrin 3A => Precorrin 3B. Reaction R05217. No gene is listed for this step.
(4) Precorrin 3B => Precorrin 4. S-Adenosyl-L-methionine + Precorrin 3B <=> S-Adenosyl-L-homocysteine + Precorrin 4 (R05180, EC 2.1.1.131). Catalysed by cobalt-precorrin 5A hydrolase / cobalt-factor III methyltransferase / precorrin-3B C17-methyltransferase: SCI39.04.
(5) Precorrin 4 => Precorrin 5. S-Adenosyl-L-methionine + Precorrin 4 <=> S-Adenosyl-L-homocysteine + Precorrin 5 (R05181, EC 2.1.1.133). Catalysed by precorrin-4/cobalt-precorrin-4 C11-methyltransferase: SCI39.02.
(6) Precorrin 5 => Precorrin 6X. Precorrin 6X + Acetate + S-Adenosyl-L-homocysteine <=> Precorrin 5 + S-Adenosyl-L-methionine + H2O (R05219, EC 2.1.1.152). Catalysed by precorrin-6A synthase: SC6F7.24c (SCO6971).
(7) Precorrin 6X => Precorrin 6Y. Precorrin 6Y + NADP+ <=> Precorrin 6X + NADPH + H+ (R05150, EC 1.3.1.54). Catalysed by precorrin-6A/cobalt-precorrin-6A reductase: SCE39.33c.
(8) Precorrin 6Y => Precorrin 8X. 2 S-Adenosyl-L-methionine + Precorrin 6Y <=> 2 S-Adenosyl-L-homocysteine + Precorrin 8X + CO2 (R05149, EC 2.1.1.132). Catalysed by precorrin-6B C5,15-methyltransferase / cobalt-precorrin-6B C5,C15-methyltransferase: SCL11.11c, SCI39.03.
(9) Precorrin 8X <=> Hydrogenobyrinate (R05177, EC 5.4.99.61). Catalysed by precorrin-8X/cobalt-precorrin-8 methylmutase: SCE39.32.
(10) Hydrogenobyrinate => Hydrogenobyrinate a,c diamide. Hydrogenobyrinate + 2 L-Glutamine + 2 ATP + 2 H2O <=> Hydrogenobyrinate a,c diamide + 2 Orthophosphate + 2 L-Glutamate + 2 ADP (R05224, EC 6.3.5.9). Catalysed by cobyrinic acid a,c-diamide synthase: cobB.
(11) Hydrogenobyrinate a,c diamide => Cob(II)yrinate a,c diamide. Hydrogenobyrinate a,c diamide + Cobalt ion + ATP + H2O <=> Cob(II)yrinate a,c diamide + Orthophosphate + ADP + H+ (R05227, EC 6.6.1.2). Catalysed by cobaltochelatase CobN: cobN (SCO1849).

Heme biosynthesis, plants and bacteria, glutamate => heme (module M00121, partly present):
(1) L-Glutamate => L-Glutamyl-tRNA(Glu). tRNA(Glu) + L-Glutamate + ATP <=> L-Glutamyl-tRNA(Glu) + Diphosphate + AMP (R05578, EC 6.1.1.17). Catalysed by glutamyl-tRNA synthetase: gltX (SCO5547).
(2) L-Glutamyl-tRNA(Glu) => (S)-4-Amino-5-oxopentanoate. Reaction R04109 (SCE68.17c), as in step 1 of module M00926.
(3) (S)-4-Amino-5-oxopentanoate => 5-Aminolevulinate. Reaction R02272 (SCF62.27, SCD65.12), as in step 2 of module M00926.
(4) 5-Aminolevulinate => Porphobilinogen. Reaction R00036 (SCE68.09c), as in step 3 of module M00926.
(5) Porphobilinogen => Hydroxymethylbilane. Reaction R00084 (SCE68.16c, hemC), as in step 4 of module M00926.
(6) Hydroxymethylbilane => Uroporphyrinogen III. Reaction R03165 (SCE59.17c, SCE68.15c), as in step 5 of module M00926.
(7) Uroporphyrinogen III => Coproporphyrinogen III. Reaction R03197 (hemE), as in step 6 of module M00926.
(8) Coproporphyrinogen III => Protoporphyrinogen IX. Reaction R03220 or R06895. No gene is listed for this step.
(9) Protoporphyrinogen IX => Protoporphyrin. Protoporphyrinogen IX + 3 Oxygen <=> Protoporphyrin + 3 Hydrogen peroxide (R03222, EC 1.3.3.4). Catalysed by protoporphyrinogen/coproporphyrinogen III oxidase: SC1C3.29.
(10) Protoporphyrin => Heme. Protoporphyrin + Fe2+ <=> Heme + 2 H+ (R00310, EC 4.98.1.1). Catalysed by protoporphyrin/coproporphyrin ferrochelatase: SC9B10.26.

Further reactions:
* Cob(I)yrinate a,c diamide => Adenosyl cobyrinate a,c diamide. Cob(I)yrinate a,c diamide + ATP <=> Adenosyl cobyrinate a,c diamide + Triphosphate (R05220, EC 2.5.1.17). Catalysed by cob(I)alamin adenosyltransferase: 2SC6G5.25c; cob(I)alamin adenosyltransferase: cobO.
* Uroporphyrinogen I => Coproporphyrinogen I. Uroporphyrinogen I <=> Coproporphyrinogen I + 4 CO2 (R04972, EC 4.1.1.37). Catalysed by uroporphyrinogen decarboxylase: hemE.
* Protoporphyrin => Magnesium protoporphyrin. ATP + Protoporphyrin + Magnesium cation + H2O <=> ADP + Orthophosphate + Magnesium protoporphyrin + 2 H+ (R03877, EC 6.6.1.1). Catalysed by magnesium chelatase subunit D: SCI8.35 (SCO1850), SCCB12.02 (SCO5278); magnesium chelatase subunit I: SCCB12.01 (SCO5277).
* Fe2+ => Fe3+. Oxygen + 4 Fe2+ + 4 H+ <=> 4 Fe3+ + 2 H2O (R00078, EC 1.16.3.1). Catalysed by bacterioferritin: SC6E10.07 (SCO2113).
* Biliverdin => Bilirubin. Bilirubin + Oxidised coenzyme F420-(gamma-Glu)n <=> Biliverdin + Reduced coenzyme F420-(gamma-Glu)n (R12481, EC 1.3.98.-). Catalysed by F420H(2)-dependent biliverdin reductase: SCF43A.28 (SCO0838).
* Heme => Heme O. Heme + H2O + trans,trans-Farnesyl diphosphate <=> Heme O + Diphosphate (R07411, EC 2.5.1.141). Catalysed by heme o synthase: SCC22.16c (SCO1934).
* Heme O => Heme A. Heme O + H2O + 2 Acceptor <=> Heme A + 2 Reduced acceptor (R07412, EC 1.17.99.9). Catalysed by heme a synthase: SCC22.12 (SCO1930).
* Heme => Biliverdin + Fe2+. Heme + 6 Reduced ferredoxin + 3 Oxygen + 6 H+ <=> Biliverdin + Fe2+ + CO + 6 Oxidized ferredoxin + 3 H2O (R11579, EC 1.14.15.20). Catalysed by heme oxygenase (biliverdin-producing, ferredoxin): SCC75A.13 (SCO2267).
* Cob(I)alamin => Cobamide coenzyme. ATP + Cob(I)alamin <=> Triphosphate + Cobamide coenzyme (R01492, EC 2.5.1.17). Catalysed by cob(I)alamin adenosyltransferase: 2SC6G5.25c; cob(I)alamin adenosyltransferase: cobO.
* Cobinamide => Adenosyl cobinamide. ATP + Cobinamide <=> Triphosphate + Adenosyl cobinamide (R07268, EC 2.5.1.17). Catalysed by cob(I)alamin adenosyltransferase: 2SC6G5.25c; cob(I)alamin adenosyltransferase: cobO.

Modules complete in this genome:
* Cobalamin biosynthesis, cobyrinate a,c-diamide => cobalamin (M00122)
* Siroheme biosynthesis, glutamyl-tRNA => siroheme (M00846)
* Heme biosynthesis, bacteria, glutamyl-tRNA => coproporphyrin III => heme (M00926)
